RNA processing > mRNA sequestration > mRNA-binding regulatory factor (UBP1)
Lotus japonicus, MapMan bin assignment (PLAZA 5.0)

Identifier: 16.8.3
Parent bin: RNA processing > mRNA sequestration

Genes assigned to this bin (3):
- Lj1g0007488
- Lj3g0004026
- Lj4g0027843
